Organism: Galdieria sulphuraria
Source: MapMan bin assignment (Mercator4 X4, Ensembl Plants 39)

Genes assigned to this bin (1):
- Gasu_05100 (DNA mismatch repair protein MLH1)

MapMan bin: DNA damage response > DNA repair mechanisms > mismatch repair (MMR) > MLH1-PMS1 heterodimer > MLH1 component
Identifier: 14.5.4.2.1
Parent bin: DNA damage response > DNA repair mechanisms > mismatch repair (MMR) > MLH1-PMS1 heterodimer
